Arginine biosynthesis - Bradyrhizobium cosmicum
KEGG pathway brs00220
Organism: Bradyrhizobium cosmicum (Prokaryotes > Bacteria > Alphaproteobacteria > Bradyrhizobium)
Genes are placed on KEGG's reference pathway by orthology. The organism may not use every step.
Class: Metabolism > Amino acid metabolism

[Ornithine biosynthesis, glutamate => ornithine (module M00028, complete in this genome)]
(1) L-Glutamate => N-Acetyl-L-glutamate. Acetyl-CoA + L-Glutamate <=> CoA + N-Acetyl-L-glutamate (R00259, EC 2.3.1.1). Catalysed by glutamate N-acetyltransferase / amino-acid N-acetyltransferase: argJ (S23_05980).
(2) N-Acetyl-L-glutamate => N-Acetyl-L-glutamate 5-phosphate. ATP + N-Acetyl-L-glutamate <=> ADP + N-Acetyl-L-glutamate 5-phosphate (R02649, EC 2.7.2.8). Catalysed by acetylglutamate kinase: argB (S23_66310).
(3) N-Acetyl-L-glutamate 5-phosphate => N-Acetyl-L-glutamate 5-semialdehyde. N-Acetyl-L-glutamate 5-semialdehyde + Orthophosphate + NADP+ <=> N-Acetyl-L-glutamate 5-phosphate + NADPH + H+ (R03443, EC 1.2.1.38). Catalysed by N-acetyl-gamma-glutamyl-phosphate reductase: S23_39250, S23_39260.
(4) N-Acetyl-L-glutamate 5-semialdehyde => N-Acetylornithine. N-Acetylornithine + 2-Oxoglutarate <=> N-Acetyl-L-glutamate 5-semialdehyde + L-Glutamate (R02283, EC 2.6.1.11). Catalysed by acetylornithine/N-succinyldiaminopimelate aminotransferase: argD (S23_67210), argD (S23_35290).
(5) N-Acetylornithine => L-Ornithine. N-Acetylornithine + H2O <=> Acetate + L-Ornithine (R00669, EC 3.5.1.16). Catalysed by acetylornithine deacetylase: S23_41010, S23_28540. Alternatively: N-Acetylornithine + L-Glutamate <=> L-Ornithine + N-Acetyl-L-glutamate (R02282, EC 2.3.1.35). Catalysed by glutamate N-acetyltransferase / amino-acid N-acetyltransferase: argJ.

[Arginine biosynthesis, ornithine => arginine (module M00844, complete in this genome)]
(1) Carbamoyl phosphate + L-Ornithine => L-Citrulline. Carbamoyl phosphate + L-Ornithine <=> Orthophosphate + L-Citrulline (R01398, EC 2.1.3.3). Catalysed by ornithine carbamoyltransferase: argF (S23_67200).
(2) L-Citrulline + L-Aspartate => N-(L-Arginino)succinate. ATP + L-Citrulline + L-Aspartate <=> AMP + Diphosphate + N-(L-Arginino)succinate (R01954, EC 6.3.4.5). Catalysed by argininosuccinate synthase: argG (S23_03100).
(3) N-(L-Arginino)succinate => L-Arginine + Fumarate. N-(L-Arginino)succinate <=> Fumarate + L-Arginine (R01086, EC 4.3.2.1). Catalysed by argininosuccinate lyase: argH (S23_64120).

[Further reactions]
* N-Acetyl-L-citrulline => L-Citrulline. N-Acetyl-L-citrulline + H2O <=> Acetate + L-Citrulline (R09107, EC 3.5.1.16). Catalysed by acetylornithine deacetylase: S23_41010, S23_28540.
* Ammonia => L-Glutamine. ATP + L-Glutamate + Ammonia <=> ADP + Orthophosphate + L-Glutamine (R00253, EC 6.3.1.2). Catalysed by glutamine synthetase: glnII (S23_40870), glnA (S23_32330), S23_67450.
* L-Arginine => L-Ornithine + Urea. L-Arginine + H2O <=> L-Ornithine + Urea (R00551, EC 3.5.3.1). Catalysed by arginase: S23_21710.
* L-Glutamine => Ammonia. L-Glutamine + H2O <=> L-Glutamate + Ammonia (R00256, EC 3.5.1.2). Catalysed by glutaminase: S23_43030, S23_33740; phosphoribosylformylglycinamidine synthase subunit PurQ / glutaminase: purQ (S23_25230).
* Urea-1-carboxylate => CO2. Urea-1-carboxylate + H2O <=> 2 CO2 + 2 Ammonia (R00005, EC 3.5.1.54). Catalysed by allophanate hydrolase: S23_16890, S23_67620.
* Urea => Ammonia + HCO3-. Urea + 2 H2O <=> HCO3- + 2 Ammonia (R13420, EC 3.5.1.5). Catalysed by urease subunit alpha: S23_45550, ureC (S23_10210); urease subunit beta: ureB (S23_10190); urease subunit gamma: ureA (S23_10180); urease subunit gamma/beta: S23_45560.
* 2-Oxoglutarate => L-Glutamate. L-Aspartate + 2-Oxoglutarate <=> Oxaloacetate + L-Glutamate (R00355, EC 2.6.1.1). Catalysed by aspartate aminotransferase: S23_14620, aatA (S23_60300).

[Modules complete in this genome]
* Ornithine biosynthesis, glutamate => ornithine (M00028)
* Arginine biosynthesis, ornithine => arginine (M00844)
